Entner-Doudoroff pathway in Pistricoccus aurantiacus

Class: Carbohydrate metabolism. Proteins placed by automatic annotation (unreviewed entries).

Member: phosphogluconate dehydratase (EC 4.2.1.12). Genes: edd (FGL86_17515, A0A5B8SYU0)
  6-phospho-D-gluconate = 2-dehydro-3-deoxy-6-phospho-D-gluconate + H2O [RHEA:17277]
